Maff
Organism: Rattus norvegicus (translated from human by orthology)
Evidence: text mining, prediction, high-throughput screens or automatic expansion of pathway diagrams; not curated as such by hand
Identifier: A0A8I6AW56

Text-mined or predicted regulation:
1. Transcription factors without a cited paper, each regulates transcription of Maff: A0A8I5ZMQ8, E2f4, Egr1, Esr1, Gata2, Hnf4a, Tfap2c [PAZAR, DoRothEA confidence D]; Arid2, Esr2 [ReMap, DoRothEA confidence D]; Foxp1, Mitf [HOCOMOCO, PAZAR, DoRothEA confidence C]; Myc [ARACNe-GTEx, RegNetwork, TRED, DoRothEA confidence D]; Usf2 [HOCOMOCO, JASPAR, ReMap, DoRothEA confidence C]